A KEGG organism pathway
Organism: Intestinibaculum porci (Prokaryotes > Bacteria > other Bacillota > Intestinibaculum)
Genes are placed on KEGG's reference pathway by orthology. The organism may not use every step.
Only part of this genome's gene assignments is listed here.

Genes
* metH (SG0102_03500): 5-methyltetrahydrofolate--homocysteine methyltransferase [K00548; EC 2.1.1.13]

Name of this pathway: Cobalamin transport and metabolism - Intestinibaculum porci
KEGG pathway ebm04980
Class: Organismal Systems > Digestive system
